phaeogem Hapterophycus canaliculatus MALE: dTMP de novo biosynthesis (mitochondrial)
Organism: Hapterophycus canaliculatus
3 reactions and 15 genes.

- a 7,8-dihydrofolate + NADPH + H+ => a tetrahydrofolate + NADP+ in the cytosol. 5,6,7,8-Tetrahydrofolate:NADP+ oxidoreductase, encoded by (H_canaliculatus_M_contigs14437_1_1) or (H_canaliculatus_M_contigs7204_2_1) or (H_canaliculatus_M_contigs48289_1_1) or (H_canaliculatus_M_contigs11178_3_1) or (H_canaliculatus_M_contigs8900_1_2) or (H_canaliculatus_M_contigs8900_1_2 and H_canaliculatus_M_contigs11178_3_1).
- L-serine + a tetrahydrofolate <=> glycine + a 5,10-methylenetetrahydrofolate + H2O in the cytosol. 5,10-Methylenetetrahydrofolate:glycine hydroxymethyltransferase, encoded by (H_canaliculatus_M_contigs41899_1_1 and H_canaliculatus_M_contigs27401_1_1 and H_canaliculatus_M_contigs43531_1_1) or (H_canaliculatus_M_contigs837_1_1) or (H_canaliculatus_M_contigs16017_1_1) or (H_canaliculatus_M_contigs46773_1_1) or (H_canaliculatus_M_contigs41899_1_1) or (H_canaliculatus_M_contigs27401_1_1 and H_canaliculatus_M_contigs43531_1_1) or (H_canaliculatus_M_contigs50454_1_2 and H_canaliculatus_M_contigs16017_1_1 and H_canaliculatus_M_contigs46773_1_1) or (H_canaliculatus_M_contigs50454_1_2 and H_canaliculatus_M_contigs46773_1_1) or (H_canaliculatus_M_contigs50454_1_2) or (H_canaliculatus_M_contigs837_1_1 and H_canaliculatus_M_contigs50454_1_2 and H_canaliculatus_M_contigs16017_1_1 and H_canaliculatus_M_contigs46773_1_1) or (H_canaliculatus_M_contigs43531_1_1).
- a 5,10-methylenetetrahydrofolate + dUMP => dTMP + a 7,8-dihydrofolate in the cytosol. 5,10-Methylenetetrahydrofolate:dUMP C-methyltransferase, encoded by (H_canaliculatus_M_contigs26966_1_1 and H_canaliculatus_M_contigs76533_1_1) or (H_canaliculatus_M_contigs11178_3_1) or (H_canaliculatus_M_contigs48289_1_1) or (H_canaliculatus_M_contigs7204_2_1) or (H_canaliculatus_M_contigs1254_1_1) or (H_canaliculatus_M_contigs8900_1_2) or (H_canaliculatus_M_contigs8900_1_2 and H_canaliculatus_M_contigs11178_3_1) or (H_canaliculatus_M_contigs26966_1_1).

Genes: H_canaliculatus_M_contigs14437_1_1, H_canaliculatus_M_contigs7204_2_1, H_canaliculatus_M_contigs48289_1_1, H_canaliculatus_M_contigs11178_3_1, H_canaliculatus_M_contigs8900_1_2, H_canaliculatus_M_contigs41899_1_1, H_canaliculatus_M_contigs27401_1_1, H_canaliculatus_M_contigs43531_1_1, H_canaliculatus_M_contigs837_1_1, H_canaliculatus_M_contigs16017_1_1, H_canaliculatus_M_contigs46773_1_1, H_canaliculatus_M_contigs50454_1_2, H_canaliculatus_M_contigs26966_1_1, H_canaliculatus_M_contigs76533_1_1, H_canaliculatus_M_contigs1254_1_1